MapMan bin: Vesicle trafficking > ER export trafficking > vesicle tethering > TRAPP-I tethering complex > component TRAPPC1/BET5
Species: Vanilla planifolia
Database: MapMan bin assignment (PLAZA 5.0)
Identifier: 22.1.3.1.1
Parent bin: Vesicle trafficking > ER export trafficking > vesicle tethering > TRAPP-I tethering complex

Genes assigned to this bin (1):
- HPP92_005259
